Isopentenyl diphosphate biosynthesis via mevalonate pathway in Diploscapter pachys

Class: Isoprenoid biosynthesis. Proteins placed by automatic annotation (unreviewed entries).

Other members. Genes: WR25_15498 (A0A2A2J4H1), WR25_07694 (A0A2A2JPT2), WR25_10678 (A0A2A2LJH3), WR25_12655 (A0A2A2LWW8)
